MapMan bin: Polyamine metabolism > polyamine degradation > FAD-dependent polyamine oxidase activities > peroxisomal polyamine oxidase (PAO2/3/4)
Species: Gossypium hirsutum
Database: MapMan bin assignment (PLAZA 5.0)
Identifier: 8.5.2.2
Parent bin: Polyamine metabolism > polyamine degradation > FAD-dependent polyamine oxidase activities

Genes assigned to this bin (4):
- Gohir.A12G092200
- Gohir.D12G092000
- Gohir.D08G048200
- Gohir.A08G037950
